CDP-diacylglycerol biosynthesis in Lachancea lanzarotensis

Class: Phospholipid metabolism. Proteins placed by automatic annotation (unreviewed entries).

Sub-pathway: CDP-diacylglycerol from sn-glycerol 3-phosphate
Step 3 of 3: phosphatidate cytidylyltransferase (EC 2.7.7.41). Genes: LALA0_S02e10022g (A0A0C7MUN2)
  a 1,2-diacyl-sn-glycero-3-phosphate + CTP + H(+) = a CDP-1,2-diacyl-sn-glycerol + diphosphate [RHEA:16229]

Not placed at a step:
Other members. Genes: LALA0_S11e02168g (A0A0C7NF66)
